Organism: Chauna torquata. Proteins placed by automatic annotation (unreviewed entries).

Member: N-acylneuraminate cytidylyltransferase (EC 2.7.7.43). Genes: Cmas (CHATOR_R08288, A0A7L0KAZ4)
  an N-acylneuraminate + CTP = a CMP-N-acyl-beta-neuraminate + diphosphate [RHEA:11344]

Pathway: N-acetylneuraminate metabolism (amino-sugar metabolism) in Chauna torquata.
